A pathway in Bos taurus.

Steps of the pathway (the order is not curated; it follows the arrows of the diagram):
1. (TLR1, TLR3, TLR5, TLR2, TLR4, TLR6, TLR8, TLR7, TLR9, TLR10) stimulates NFKB1
2. NFKB1 stimulates MYC
3. MYC stimulates E2F1
4. MYC stimulates (CCND2, CCND3)
5. E2F1 stimulates EZH2
6. EZH2 stimulates E2F1
7. EZH2 -| (CDKN1A, CDKN1B, CDKN2A)
8. BCR stimulates (SYK, LYN)
9. (SYK, LYN) stimulates [PI3K/AKT]
10. (SYK, LYN) stimulates [NF-KB]
11. (SYK, LYN) stimulates [MAPK signaling]
12. [PI3K/AKT] -| ID3
13. ID3 -| (TCF3, TCF4)
14. (TCF3, TCF4) stimulates (ICOSLG, MEF2B)
15. [NF-KB] stimulates IRF4
16. IRF4 -| BCL6
17. IRF4 stimulates BCL6
18. IRF4 stimulates (POU2AF1, POU2F2)
19. BCL6 -| IRF4
20. BCL6 stimulates [Germinal center development]
21. (POU2AF1, POU2F2) stimulates (SLAMF1, IL6, SYK, SPIB)
22. [MAPK signaling] stimulates MEF2C
23. MEF2C stimulates (BCL2L1, CCND2)
24. (CD79A, CD79B) stimulates (SYK, LYN)
25. (IL4R, IL21R) stimulates (STAT6, STAT3)
26. (STAT6, STAT3) stimulates BCL6
27. CD40 stimulates NFKB1
28. (IRF8, SPI1) stimulates BCL6
29. MEF2B stimulates BCL6
30. [PI3K/AKT] stimulates MYC
31. SPIB stimulates (CD40, TNFRSF13C, TLR4, TLR9, [B cell receptor signaling])
32. SPI1 stimulates (CD40, TNFRSF13C, TLR4, TLR9, [B cell receptor signaling])

Gene products (46): BCR, SYK, LYN, MEF2C, ID3, BCL2L1, CCND2, TCF3, ICOSLG, MEF2B, IRF4, TCF4, POU2AF1, POU2F2, SLAMF1, IL6, SPI1, BCL6, STAT6, STAT3, NFKB1, MYC, E2F1, EZH2, CDKN1A, CDKN1B, SPIB, CD40, TNFRSF13C, TLR4, TLR9, CD79A, CD79B, IL4R, IL21R, IRF8, CCND3, CDKN2A, TLR1, TLR3, TLR5, TLR2, TLR6, TLR8, TLR7, TLR10

This is the pathway: Transcriptional regulation of memory B cell differentiation
Bos taurus pathway, WikiPathways WP5491
This pathway was inferred from Homo sapiens pathway WP5491.gpml (WP5491_r140912) with a 94.0% conversion rate.
Classified as: memory B cell; B cell

"Model for signaling pathways and transcription factors that regulate B cell commitment to the germinal center (GC) fate. Boxes that indicate signaling molecules are colored yellow, transcription regulators red, downstream gene targets turquoise and epigenetic modifiers purple. 

The B cell receptor (BCR), via its signaling subunits Igα and Igβ as well as downstream tyrosine kinases such as SYK and LYN, activates the mitogen-activated protein kinase (MAPK) and phosphoinositide 3-kinase (PI3K)/AKT pathways. MAPK signaling induces the expression of the transcriptional activator myocyte enhancer binding factor 2c (MEF2C), which promotes the transcription of B cell lymphoma-extra large (Bcl2l1) and cyclin D2 (Ccnd2). The expression of the transcriptional repressor inhibitor of DNA binding 3 (ID3) is reduced following B cell activation, allowing for transcription factor 3/4 (TCF3/4)-driven induction of Icosl and Mef2b transcription. 

PI3K/AKT and nuclear factor-κB (NF-κB) signaling also induce the expression of the transcription factor interferon regulatory factor 4 (IRF4). IRF4 and TCF3/4 induce the expression of the co-activator OBF1 (also known as POU class 2 homeobox associating factor 1 (POU2AF1)), which cooperates with OCT2 (also known as POU class 2 homeobox 2 (POU2F2)) to promote transcription of Slamf1, Syk and Il6. OBF1 and OCT2 can also induce the expression of the transcription factor SPI-B, which acts in a redundant fashion with PU.1 to enhance the transcription of genes encoding B cell surface receptors, such as Cd40, B cell activating factor receptor (Baffr), Toll-like receptor 4 (Tlr4) and Tlr9, and many components of the BCR signaling pathway, including Blnk and Btk. 

Although transiently elevated levels of IRF4 can induce the expression of B cell lymphoma 6 (BCL-6), sustained IRF4 levels will repress BCL-6 expression. BCL-6 expression is also induced by the transcription factors MEF2B and IRF8/PU.1 as well as the cytokines IL-4 and IL-21, which bind to their respective receptors (IL-4R and IL-21R) and induce signal transducer and activator of transcription 6 (STAT6)/STAT3 signaling. CD40 and/or TLR-driven NF-κB signaling, alongside PI3K/AKT signaling, will induce the expression of the transcription factor MYC, which promotes cellular proliferation by inducing the transcription of Ccnd2/Ccnd3 and the expression of the transcription factor E2F transcription factor 1 (E2F1). E2F1 induces expression of Ezh2 that encodes a Polycomb repressive complex 2 (PRC2) enzymatic component. Enhancer of zeste homologue 2 (EZH2) promotes cell cycle progression by repressing the expression of Cdkn1a, Cdkn2a and Cdkn1b, which encode cyclin-dependent kinase inhibitors. EZH2 also promotes E2F1 release from the retinoblastoma (Rb) protein via phosphorylation of Rb, thereby enhancing E2F1 activation and further EZH2 expression. BCL-6 can directly repress MYC expression, thereby limiting the number of cell divisions that GC B cells undergo. BCL-6 promotes GC B cell development through regulation of numerous genes controlling cellular processes including the DNA damage response, B cell migration, apoptosis, BCR and CD40 signaling, plasma cell differentiation and T cell:B cell interactions. Together, these transcriptional regulators allow for the precise control of GC initiation that is necessary to balance the competing needs of the immune system to induce a protective response while limiting immunopathology."

Derived from https://pfocr.wikipathways.org/figures/PMC7538181__41577_2020_446_Fig1_HTML.html

Linked pathways: PI3K/AKT; Germinal center development; MAPK signaling; NF-KB; B cell receptor signaling
Diagram labels: Epigenetic modifier
Notes on components:
- POU2AF1: OBF1 in source diagram
- POU2F2: OCT2 in source diagram
- SPI1: PU.1 in source comment
- TNFRSF13C: BAFFR in source diagram
- CD79A: Igα (IGa, IGA) in source diagram
References:
- Laidlaw BJ et al. . PMID 33024284